Proteasome - Kibdelosporangium phytohabitans
KEGG pathway kphy03050
Organism: Kibdelosporangium phytohabitans (Prokaryotes > Bacteria > Actinomycetota > Kibdelosporangium)
The steps and any description are KEGG's general ones. This genome's genes are matched to them by orthology.
Class: Genetic Information Processing > Folding, sorting and degradation

The proteasome is a protein-destroying apparatus involved in many essential cellular functions, such as regulation of cell cycle, cell differentiation, signal transduction pathways, antigen processing for appropriate immune responses, stress signaling, inflammatory responses, and apoptosis. It is capable of degrading a variety of cellular proteins in a rapid and timely fashion and most substrate proteins are modified by ubiquitin before their degradation by the proteasome. The proteasome is a large protein complex consisting of a proteolytic core called the 20S particle and ancillary factors that regulate its activity in various ways. The most common form is the 26S proteasome containing one 20S core particle and two 19S regulatory particles that enable the proteasome to degrade ubiquitinated proteins by an ATP-dependent mechanism. Another form is the immunoproteasome containing two 11S regulatory particles, PA28 alpha and PA28 beta, which are induced by interferon gamma under the conditions of intensified immune response. Other regulatory particles include PA28 gamma and PA200. Although PA28 gamma also belongs to a family of activators of the 20S proteasome, it is localized within the nucleus and forms a homoheptamer. PA28 gamma has been implicated in the regulation of cell cycle progression and apoptosis. PA200 has been identified as a large nuclear protein that stimulates proteasomal hydrolysis of peptides.

## Genes
AOZ06_20380: AAA family ATPase [K13527]
AOZ06_20420: proteasome subunit alpha [K03432; EC 3.4.25.1]
AOZ06_20415: proteasome subunit beta [K03433; EC 3.4.25.1]
